# Cell cycle organisation > cytokinesis > phragmoplast microtubule organization > protein kinase (RUK)

Organism: Gossypium hirsutum
Source: MapMan bin assignment (PLAZA 5.0)

Genes assigned to this bin (4):
- Gohir.A02G045700
- Gohir.A10G101825
- Gohir.D10G165800
- Gohir.D02G051700

Identifier: 13.4.3.3
Parent bin: Cell cycle organisation > cytokinesis > phragmoplast microtubule organization
